LPS lipid A biosynthesis in Granulicatella adiacens ATCC 49175

Class: Bacterial outer membrane biogenesis. Proteins placed by automatic annotation (unreviewed entries).

Member: glucosamine-1-phosphate N-acetyltransferase (EC 2.3.1.157); UDP-N-acetylglucosamine diphosphorylase (EC 2.7.7.23). Genes: glmU (HMPREF0444_1256, C8NH61)
  alpha-D-glucosamine 1-phosphate + acetyl-CoA = N-acetyl-alpha-D-glucosamine 1-phosphate + CoA + H(+) [RHEA:13725]
  N-acetyl-alpha-D-glucosamine 1-phosphate + UTP + H(+) = UDP-N-acetyl-alpha-D-glucosamine + diphosphate [RHEA:13509]
